Biotin biosynthesis in Alteribacter lacisalsi

Class: Cofactor biosynthesis. Proteins placed by automatic annotation (unreviewed entries).

Member: 8-amino-7-oxononanoate synthase (EC 2.3.1.47). Genes: CR205_05700 (A0A2W0HDP6)
  6-carboxyhexanoyl-[ACP] + L-alanine + H(+) = (8S)-8-amino-7-oxononanoate + holo-[ACP] + CO2 [RHEA:42288]
